Organism: Lutibacter profundi. Proteins placed by automatic annotation (unreviewed entries).

Sub-pathway: glutaryl-CoA from L-lysine
Step 6 of 6: dihydrolipoyllysine-residue succinyltransferase (EC 2.3.1.61). Genes: Lupro_09820 (A0A120IEG0)
  N(6)-[(R)-dihydrolipoyl]-L-lysyl-[protein] + succinyl-CoA = N(6)-[(R)-S(8)-succinyldihydrolipoyl]-L-lysyl-[protein] + CoA [RHEA:15213]

Pathway: L-lysine degradation via saccharopine pathway (amino-acid degradation) in Lutibacter profundi.
